Pathway: Galactose metabolism - Thermochaetoides thermophila
KEGG pathway cthr00052
Organism: Thermochaetoides thermophila (Eukaryotes > Fungi > Ascomycetes > Sordariomycetes)
Projected from a reference pathway through KEGG orthologs, so not all of it need apply to this organism.
Class: Metabolism > Carbohydrate metabolism

Galactose degradation, Leloir pathway, galactose => alpha-D-glucose-1P (module M00632, complete in this genome):
(1) D-Galactose <=> alpha-D-Galactose (R10619, EC 5.1.3.3). Catalysed by aldose 1-epimerase: CTHT_0005310, CTHT_0019580, CTHT_0019080.
(2) alpha-D-Galactose => alpha-D-Galactose 1-phosphate. ATP + alpha-D-Galactose <=> ADP + alpha-D-Galactose 1-phosphate (R01092, EC 2.7.1.6). Catalysed by galactokinase: CTHT_0031320.
(3) alpha-D-Galactose 1-phosphate + UDP-glucose <=> UDP-alpha-D-galactose + D-Glucose 1-phosphate. UDP-glucose + alpha-D-Galactose 1-phosphate <=> D-Glucose 1-phosphate + UDP-alpha-D-galactose (R00955, EC 2.7.7.12). Catalysed by UDPglucose--hexose-1-phosphate uridylyltransferase: CTHT_0036240.
(4) UDP-alpha-D-galactose <=> UDP-glucose. UDP-glucose <=> UDP-alpha-D-galactose (R00291, EC 5.1.3.2). Catalysed by UDP-glucose 4-epimerase: CTHT_0037640.

Further reactions:
- D-Tagatose 6-phosphate <=> D-Tagatose 1,6-bisphosphate. D-Tagatose 6-phosphate + ATP <=> D-Tagatose 1,6-bisphosphate + ADP (R03236, EC 2.7.1.11). Catalysed by 6-phosphofructokinase 1: CTHT_0014530.
- D-Tagatose 6-phosphate <=> D-Tagatose 1,6-bisphosphate. CTP + D-Tagatose 6-phosphate <=> CDP + D-Tagatose 1,6-bisphosphate (R03237, EC 2.7.1.11). Catalysed by 6-phosphofructokinase 1: CTHT_0014530.
- D-Tagatose 6-phosphate <=> D-Tagatose 1,6-bisphosphate. UTP + D-Tagatose 6-phosphate <=> UDP + D-Tagatose 1,6-bisphosphate (R03238, EC 2.7.1.11). Catalysed by 6-phosphofructokinase 1: CTHT_0014530.
- D-Tagatose 6-phosphate <=> D-Tagatose 1,6-bisphosphate. ITP + D-Tagatose 6-phosphate <=> IDP + D-Tagatose 1,6-bisphosphate (R03239, EC 2.7.1.11). Catalysed by 6-phosphofructokinase 1: CTHT_0014530.
- Lactose => alpha-D-Glucose + D-Galactose. Lactose + H2O <=> alpha-D-Glucose + D-Galactose (R01678, EC 3.2.1.23). Catalysed by beta-galactosidase: CTHT_0040740.
- alpha-D-Glucose <=> alpha-D-Glucose 6-phosphate. ATP + alpha-D-Glucose <=> ADP + alpha-D-Glucose 6-phosphate (R01786, EC 2.7.1.1). Catalysed by hexokinase: CTHT_0014980, CTHT_0041180, CTHT_0057190.
- Galactan => D-Galactose. Galactan + H2O <=> D-Galactose + Galactan (R01105, EC 3.2.1.23). Catalysed by beta-galactosidase: CTHT_0040740.
- Sucrose => D-Glucose + D-Fructose. Sucrose + H2O <=> D-Fructose + D-Glucose (R00801, EC 3.2.1.10, 3.2.1.20). Catalysed by oligo-1,6-glucosidase: CTHT_0071460; alpha-glucosidase: CTHT_0050770, CTHT_0054960.
- D-Glucose 1-phosphate <=> UDP-glucose. UTP + D-Glucose 1-phosphate <=> Diphosphate + UDP-glucose (R00289, EC 2.7.7.9). Catalysed by UTP--glucose-1-phosphate uridylyltransferase: CTHT_0053750.
- D-Glucose 1-phosphate <=> alpha-D-Glucose 6-phosphate (R00959, EC 5.4.2.2). Catalysed by phosphoglucomutase: CTHT_0010310.

Modules complete in this genome:
- Galactose degradation, Leloir pathway, galactose => alpha-D-glucose-1P (M00632)
- UDP-Gal biosynthesis, Gal => UDP-Gal (M00554)
- UDP-Galf biosynthesis, UDP-Glc => UDP-Galf (M01004)
